A KEGG organism pathway
Organism: Nocardia terpenica (Prokaryotes > Bacteria > Actinomycetota > Nocardia)
Genes are placed on KEGG's reference pathway by orthology. The organism may not use every step.

[Reaction sequence 1]
Step 1: L-Aspartate => Iminoaspartate. L-Aspartate + Oxygen <=> Iminoaspartate + Hydrogen peroxide (R00481, EC 1.4.3.16). Catalysed by L-aspartate oxidase: CRH09_13105.
Step 2: Iminoaspartate => Quinolinate. Quinolinate + 2 H2O + Orthophosphate <=> Iminoaspartate + Glycerone phosphate (R04292, EC 2.5.1.72). Catalysed by quinolinate synthase: CRH09_13100.
Step 3: Quinolinate => Nicotinate D-ribonucleotide. Nicotinate D-ribonucleotide + Diphosphate + CO2 <=> Quinolinate + 5-Phospho-alpha-D-ribose 1-diphosphate (R03348, EC 2.4.2.19). Catalysed by nicotinate-nucleotide pyrophosphorylase (carboxylating): CRH09_13110.
Step 4: Nicotinate D-ribonucleotide <=> Deamino-NAD+. ATP + Nicotinate D-ribonucleotide <=> Diphosphate + Deamino-NAD+ (R03005, EC 2.7.7.18). Catalysed by nicotinate-nucleotide adenylyltransferase: CRH09_10505.
Step 5: Deamino-NAD+ => NAD+. ATP + Deamino-NAD+ + Ammonia <=> AMP + Diphosphate + NAD+ (R00189, EC 6.3.1.5). Catalysed by NAD+ synthase: CRH09_28955. Alternatively: ATP + Deamino-NAD+ + L-Glutamine + H2O <=> AMP + Diphosphate + NAD+ + L-Glutamate (R00257, EC 6.3.5.1). Catalysed by NAD+ synthase (glutamine-hydrolysing): CRH09_22360.

[Further reactions]
- Maleic acid <=> Fumarate (R01087, EC 5.2.1.1). Catalysed by maleate isomerase: CRH09_25920.
- Succinate semialdehyde => Succinate. Succinate semialdehyde + NAD+ + H2O <=> Succinate + NADH + H+ (R00713, EC 1.2.1.16, 1.2.1.24). Catalysed by succinate-semialdehyde dehydrogenase / glutarate-semialdehyde dehydrogenase: gabD2 (CRH09_02460), CRH09_07670, gabD2 (CRH09_16880), CRH09_18200, CRH09_25830, CRH09_26930, CRH09_35635; succinate-semialdehyde dehydrogenase: CRH09_32495.
- Succinate semialdehyde => Succinate. Succinate semialdehyde + NADP+ + H2O <=> Succinate + NADPH + H+ (R00714, EC 1.2.1.16, 1.2.1.79). Catalysed by succinate-semialdehyde dehydrogenase / glutarate-semialdehyde dehydrogenase: gabD2, CRH09_07670, CRH09_18200, CRH09_25830, CRH09_26930, CRH09_35635; succinate-semialdehyde dehydrogenase: CRH09_32495.
- 6-Oxo-1,4,5,6-tetrahydronicotinate => 2-Formylglutarate. 6-Oxo-1,4,5,6-tetrahydronicotinate + 2 H2O <=> 2-Formylglutarate + Ammonia (R07984, EC 3.5.2.18). Catalysed by enamidase: CRH09_08320.
- Nicotinate D-ribonucleotide <=> Nicotinate. Nicotinate D-ribonucleotide + Diphosphate + ADP + Orthophosphate <=> Nicotinate + 5-Phospho-alpha-D-ribose 1-diphosphate + ATP + H2O + H+ (R01724, EC 6.3.4.21). Catalysed by nicotinate phosphoribosyltransferase: CRH09_07240.
- Nicotinate D-ribonucleotide => Nicotinate D-ribonucleoside. Nicotinate D-ribonucleotide + H2O <=> Nicotinate D-ribonucleoside + Orthophosphate (R03346, EC 3.1.3.5). Catalysed by 5'-nucleotidase: CRH09_16345; 5'-nucleotidase: CRH09_37795.
- Nicotinate D-ribonucleoside <=> Nicotinate. Nicotinate D-ribonucleoside + Orthophosphate <=> Nicotinate + alpha-D-Ribose 1-phosphate + H+ (R02295, EC 2.4.2.1). Catalysed by purine-nucleoside phosphorylase: CRH09_06395.
- Deamino-NAD+ => Nicotinate D-ribonucleotide. Deamino-NAD+ + H2O <=> AMP + Nicotinate D-ribonucleotide (R03004, EC 3.6.1.22, 3.6.1.9). Catalysed by NAD+ diphosphatase: CRH09_32115; nucleoside triphosphate diphosphatase: CRH09_34650.
- Nicotinamide => Nicotinate. Nicotinamide + H2O <=> Nicotinate + Ammonia (R01268, EC 3.5.1.19). Catalysed by nicotinamidase/pyrazinamidase: CRH09_07235.
- NAD+ => Nicotinamide D-ribonucleotide. NAD+ + H2O <=> AMP + Nicotinamide D-ribonucleotide (R00103, EC 3.6.1.22, 3.6.1.9). Catalysed by NAD+ diphosphatase: CRH09_32115; nucleoside triphosphate diphosphatase: CRH09_34650.
- Nicotinamide D-ribonucleotide <=> NAD+. ATP + Nicotinamide D-ribonucleotide <=> Diphosphate + NAD+ (R00137, EC 2.7.7.18). Catalysed by nicotinate-nucleotide adenylyltransferase: CRH09_10505.
- NAD+ => NADP+. ATP + NAD+ <=> ADP + NADP+ (R00104, EC 2.7.1.23). Catalysed by NAD+ kinase: CRH09_13940.
- NAD+ <=> NADP+. NADPH + NAD+ + H+ <=> NADP+ + NADH + H+ (R13176, EC 7.1.1.1). Catalysed by proton-translocating NAD(P)+ transhydrogenase subunit alpha: CRH09_06665, CRH09_06670, CRH09_07635; proton-translocating NAD(P)+ transhydrogenase subunit beta: CRH09_06675.
- Nicotinamide D-ribonucleotide => Nicotinate D-ribonucleotide. Nicotinamide D-ribonucleotide + H2O <=> Nicotinate D-ribonucleotide + Ammonia (R02322, EC 3.5.1.42). Catalysed by nicotinamide-nucleotide amidase: CRH09_25335.
- Nicotinamide D-ribonucleotide => Nicotinamide-beta-riboside. Nicotinamide D-ribonucleotide + H2O <=> Nicotinamide-beta-riboside + Orthophosphate (R02323, EC 3.1.3.5). Catalysed by 5'-nucleotidase: CRH09_16345; 5'-nucleotidase: CRH09_37795.
- Nicotinamide-beta-riboside <=> Nicotinamide. Nicotinamide-beta-riboside + Orthophosphate <=> Nicotinamide + alpha-D-Ribose 1-phosphate (R02294, EC 2.4.2.1). Catalysed by purine-nucleoside phosphorylase: CRH09_06395.

[Compounds on the reference map, across all species]
NAD+; NADP+; Pyruvate; Succinate; L-Aspartate; Glycerone phosphate; Fumarate; Nicotinamide; Propanoate; Succinate semialdehyde; Nicotinate; 4-Aminobutanoate; Nicotinamide D-ribonucleotide; Nicotine; Deamino-NAD+; 2,3-Dimethylmaleate; 6-Hydroxynicotinate; (S)-6-Hydroxynicotine; 2,5-Dihydroxypyridine; Nicotinate D-ribonucleotide; 6-Hydroxypseudooxynicotine; Maleic acid; Maleamate; Methylitaconate; 1-Methylnicotinamide; 2-Methyleneglutarate; (R)-6-Hydroxynicotine; 2,6-Dihydroxypyridine; Nicotinamide-beta-riboside; 2,3,6-Trihydroxypyridine; (2R,3S)-2,3-Dimethylmalate; Quinolinate; 6-Oxo-1,4,5,6-tetrahydronicotinate; Nicotinurate; Iminoaspartate; Nicotinate D-ribonucleoside; N1-Methyl-2-pyridone-5-carboxamide; N1-Methyl-4-pyridone-5-carboxamide; 1-Methylpyrrolinium; 2,6-Dihydroxynicotinate; 2,6-Dihydroxypseudooxynicotine; 4-Methylaminobutyrate; 2,6-Dihydroxy-N-methylmyosmine; Blue pigment; 2-Formylglutarate; (R)-Nicotine; (S)-2-(Hydroxymethyl)glutarate; N-Formylmaleamic acid; 4-Oxo-1-(3-pyridyl)-1-butanone; 3-Succinoylpyridine; 6-Hydroxy-3-succinoylpyridine; Pseudooxynicotine; 3,3'-Bipyridine-2,2',5,5',6,6'-hexol; N-Methylmyosmine; 5-(6-Hydroxypyridin-3-yl)-1-methyl-3,4-dihydro-2H-pyrrol-1-ium

This pathway is Nicotinate and nicotinamide metabolism - Nocardia terpenica.
KEGG pathway ntp00760
Class: Metabolism > Metabolism of cofactors and vitamins

[Modules complete in this genome]
- NAD biosynthesis, aspartate => quinolinate => NAD (M00115)

[Related pathways]
- Citrate cycle (TCA cycle); Alanine, aspartate and glutamate metabolism; Tryptophan metabolism; Pyruvate metabolism; C5-Branched dibasic acid metabolism
